Organism: Micromonas commoda
Source: MapMan bin assignment (PLAZA 5.0)

Genes assigned to this bin (1):
- MCO03G299

MapMan bin: Chromatin organisation > nucleosome remodeling > SWI/SNF chromatin remodeling complexes > core modules > component SWP73
Identifier: 12.4.1.1.3
Parent bin: Chromatin organisation > nucleosome remodeling > SWI/SNF chromatin remodeling complexes > core modules
